(S)-allantoin degradation in Drosophila sechellia

Class: Nitrogen metabolism. Proteins placed by automatic annotation (unreviewed entries).

Other members. Genes: Dsec\GM22893 (Dsec_GM22893, B4I6R3)
